Ectoine biosynthesis in Amycolatopsis antarctica

Class: Amine and polyamine biosynthesis. Proteins placed by automatic annotation (unreviewed entries).

Sub-pathway: L-ectoine from L-aspartate 4-semialdehyde
Step 1 of 3: diaminobutyrate--2-oxoglutarate transaminase (EC 2.6.1.76). Genes: ectB (CFN78_22785, A0A263CYI3)
  L-2,4-diaminobutanoate + 2-oxoglutarate = L-aspartate 4-semialdehyde + L-glutamate [RHEA:11160]
Step 2 of 3: diaminobutyrate acetyltransferase (EC 2.3.1.178). Genes: ectA (CFN78_22780, A0A263D015)
  L-2,4-diaminobutanoate + acetyl-CoA = (2S)-4-acetamido-2-aminobutanoate + CoA + H(+) [RHEA:16901]
Step 3 of 3: ectoine synthase (EC 4.2.1.108). Genes: ectC (CFN78_22790, A0A263CYC9)
  (2S)-4-acetamido-2-aminobutanoate = L-ectoine + H2O [RHEA:17281]
